UMP biosynthesis via de novo pathway in Hyphomicrobium sulfonivorans

Class: Pyrimidine metabolism. Proteins placed by automatic annotation (unreviewed entries).

Sub-pathway: (S)-dihydroorotate from bicarbonate
Step 1 of 3: carbamoyl-phosphate synthase (glutamine-hydrolyzing) (EC 6.3.5.5); glutaminase (EC 3.5.1.2). Genes: carA (APY04_3228, A0A120CTE1)
  hydrogencarbonate + L-glutamine + 2 ATP + H2O = carbamoyl phosphate + L-glutamate + 2 ADP + phosphate + 2 H(+) [RHEA:18633]
  L-glutamine + H2O = L-glutamate + NH4(+) [RHEA:15889]
Step 1 of 3: carbamoyl-phosphate synthase (glutamine-hydrolyzing) (EC 6.3.5.5); carbamoyl-phosphate synthase (ammonia) (EC 6.3.4.16). Genes: carB (APY04_3226, A0A120CTF8)
  hydrogencarbonate + L-glutamine + 2 ATP + H2O = carbamoyl phosphate + L-glutamate + 2 ADP + phosphate + 2 H(+) [RHEA:18633]
  hydrogencarbonate + NH4(+) + 2 ATP = carbamoyl phosphate + 2 ADP + phosphate + 2 H(+) [RHEA:18029]
Step 2 of 3: aspartate carbamoyltransferase (EC 2.1.3.2). Genes: pyrB (APY04_0994, A0A109BL66)
  carbamoyl phosphate + L-aspartate = N-carbamoyl-L-aspartate + phosphate + H(+) [RHEA:20013]

Sub-pathway: orotate from (S)-dihydroorotate (quinone route)
Step 1 of 1: dihydroorotate dehydrogenase (quinone) (EC 1.3.5.2). Genes: APY04_1128 (A0A120CWZ1)
  (S)-dihydroorotate + a quinone = orotate + a quinol [RHEA:30187]

Sub-pathway: UMP from orotate
Step 1 of 2: orotate phosphoribosyltransferase (EC 2.4.2.10). Genes: pyrE (APY04_0914, A0A120CXA2)
  orotidine 5'-phosphate + diphosphate = orotate + 5-phospho-alpha-D-ribose 1-diphosphate [RHEA:10380]
Step 2 of 2: orotidine-5'-phosphate decarboxylase (EC 4.1.1.23). Genes: pyrF (APY04_2450, A0A120CUH7)
  orotidine 5'-phosphate + H(+) = UMP + CO2 [RHEA:11596]
